FMN biosynthesis in Nocardia yunnanensis

Class: Cofactor biosynthesis. Proteins placed by automatic annotation (unreviewed entries).

Sub-pathway: FMN from riboflavin (ATP route)
Step 1 of 1: riboflavin kinase (EC 2.7.1.26); FAD synthase (EC 2.7.7.2). Genes: D7D52_29550 (A0A386ZH85)
  riboflavin + ATP = FMN + ADP + H(+) [RHEA:14357]
  FMN + ATP + H(+) = FAD + diphosphate [RHEA:17237]
